Erythritol degradation in Paracoccus haematequi

Class: Carbohydrate metabolism. Proteins placed by automatic annotation (unreviewed entries).

Member: L-erythrulose-1-phosphate isomerase (EC 5.3.1.33). Genes: tpiA_2 (PARHAE_03144, A0A3S4CL03), tpiA_1 (PARHAE_03069, A0A447IQT6)
  L-erythrulose 1-phosphate = D-erythrulose 4-phosphate [RHEA:49588]
